One subsystem of EMBL GEMs Brachybacterium massiliense mt5, a genome-scale metabolic model of Brachybacterium massiliense mt5: 8 reactions and 4 genes.
The model file names no subsystems; reactions are grouped by the subsystem or pathway that their identifiers have in BiGG, VMH, KEGG or MetaCyc, so a group may be only a fragment of its pathway.

reaction | equation | compartment | EC | gene rule | PMID
Murein D,D-carboxypeptidase (murein5p3p) (periplasm) | H2O + Two linked disacharide pentapeptide and tripeptide murein units (uncrosslinked, middle of chain) => D-Alanine + Two linked disacharide tetrapeptide and tripeptide murein units (uncrosslinked, middle of chain) | periplasm | 3.4.16.4 | WP_087483342.1 | -
Murein polymerizing transglycosylase | 2 Undecaprenyl-diphospho-N-acetylmuramoyl-(N-acetylglucosamine)-L-ala-D-glu-meso-2,6-diaminopimeloyl-D-ala-D-ala [cytosol] => 2 H+ [cytosol] + 2 Undecaprenyl diphosphate [cytosol] + Two linked disacharide pentapeptide murein units (uncrosslinked, middle of chain) [periplasm] | several | - | WP_087484936.1 or WP_087485666.1 | -
Murein crosslinking transpeptidase 1A:(A2pm->D-ala) (periplasm) | Two linked disacharide pentapeptide murein units (uncrosslinked, middle of chain) => D-Alanine + Two disacharide linked murein units, pentapeptide crosslinked tetrapeptide (A2pm->D-ala) (middle of chain) | periplasm | - | WP_087485729.1 | -
Murein D,D-carboxypeptidase (murein5px4p) (periplasm) | H2O + Two disacharide linked murein units, pentapeptide crosslinked tetrapeptide (A2pm->D-ala) (middle of chain) => D-Alanine + Two disacharide linked murein units, tetrapeptide corsslinked tetrapeptide (A2pm->D-ala) (middle of chain) | periplasm | 3.4.16.4 | WP_087483342.1 | -
Murein crosslinking transpeptidase 1B:(A2pm->A2pm) (periplasm) | Two linked disacharide pentapeptide murein units (uncrosslinked, middle of chain) => D-Alanyl-D-alanine + Two disacharide linked murein units, pentapeptide corsslinked tripeptide (A2pm->A2pm) (middle of chain) | periplasm | - | WP_087485729.1 | -
Murein D,D-carboxypeptidase (murein5p5p) (periplasm) | H2O + Two linked disacharide pentapeptide murein units (uncrosslinked, middle of chain) => D-Alanine + Two linked disacharide pentapeptide and tetrapeptide murein units (uncrosslinked, middle of chain) | periplasm | 3.4.16.4 | WP_087483342.1 | -
Murein D,D-carboxypeptidase (murein5p4p) (periplasm) | H2O + Two linked disacharide pentapeptide and tetrapeptide murein units (uncrosslinked, middle of chain) => D-Alanine + Two linked disacharide tetrapeptide murein units (uncrosslinked, middle of chain) | periplasm | 3.4.16.4 | WP_087483342.1 | -
Murein L,D-carboxypeptidase (murein4p4p) (periplasm) | H2O + Two linked disacharide tetrapeptide murein units (uncrosslinked, middle of chain) => D-Alanine + Two linked disacharide tetrapeptide and tripeptide murein units (uncrosslinked, middle of chain) | periplasm | 3.4.17.13 | - | -

Subsystem: Murein Biosynthesis